# Streptomycin biosynthesis - Sulfuracidifex tepidarius
KEGG pathway step00521
Organism: Sulfuracidifex tepidarius (Prokaryotes > Archaea > Thermoproteota > Sulfuracidifex)
Projected from a reference pathway through KEGG orthologs, so not all of it need apply to this organism.
Class: Metabolism > Biosynthesis of other secondary metabolites

dTDP-L-Rha biosynthesis, Glc-1P => dTDP-L-Rha (module M00793, complete in this genome)
Step 1: D-Glucose 1-phosphate => dTDP-glucose. dTTP + D-Glucose 1-phosphate <=> Diphosphate + dTDP-glucose (R02328, EC 2.7.7.24). Catalysed by glucose-1-phosphate thymidylyltransferase: IC006_1481, IC006_2224; UDP-N-acetylglucosamine diphosphorylase / glucose-1-phosphate thymidylyltransferase / UDP-N-acetylgalactosamine diphosphorylase / glucosamine-1-phosphate N-acetyltransferase / galactosamine-1-phosphate N-acetyltransferase: IC006_1737.
Step 2: dTDP-glucose => dTDP-4-oxo-6-deoxy-D-glucose. dTDP-glucose <=> dTDP-4-oxo-6-deoxy-D-glucose + H2O (R06513, EC 4.2.1.46). Catalysed by dTDP-glucose 4,6-dehydratase: IC006_2830.
Step 3: dTDP-4-oxo-6-deoxy-D-glucose <=> dTDP-4-dehydro-beta-L-rhamnose (R06514, EC 5.1.3.13). Catalysed by dTDP-4-dehydrorhamnose 3,5-epimerase: IC006_1668.
Step 4: dTDP-4-dehydro-beta-L-rhamnose => dTDP-L-rhamnose. dTDP-L-rhamnose + NADP+ <=> dTDP-4-dehydro-beta-L-rhamnose + NADPH + H+ (R02777, EC 1.1.1.133). Catalysed by dTDP-4-dehydrorhamnose reductase: IC006_0063, IC006_1669.

Further reactions
D-Glucose 1-phosphate <=> D-Glucose 6-phosphate (R08639, EC 5.4.2.2). Catalysed by phosphomannomutase / phosphoglucomutase: IC006_1848.
D-Glucose 6-phosphate <=> 1D-myo-Inositol 3-phosphate (R07324, EC 5.5.1.4). Catalysed by myo-inositol-1-phosphate synthase: IC006_1116, IC006_1566.
1D-myo-Inositol 3-phosphate => myo-Inositol. 1D-myo-Inositol 3-phosphate + H2O <=> myo-Inositol + Orthophosphate (R01187, EC 3.1.3.25). Catalysed by myo-inositol-1(or 4)-monophosphatase: IC006_2594.

Modules complete in this genome
dTDP-L-Rha biosynthesis, Glc-1P => dTDP-L-Rha (M00793)
